MapMan bin: Protein biosynthesis > ribosome biogenesis > small ribosomal subunit (SSU) > SSU proteome > component RPS12
Species: Oryza alta
Database: MapMan bin assignment (PLAZA 5.0)
Identifier: 17.1.3.1.13
Parent bin: Protein biosynthesis > ribosome biogenesis > small ribosomal subunit (SSU) > SSU proteome

Genes assigned to this bin (4):
GWHGAZTO042061 GWHGAZTO042679 GWHGAZTO089741 GWHGAZTO090352
